# DNA > synthesis/chromatin structure > histone > core > H2B;DNA > synthesis/chromatin structure > histone > core > H2A;DNA

Organism: Chlamydomonas reinhardtii
Source: MapMan bin assignment (MapMan 3, JGI v5.5)

DNA > synthesis/chromatin structure > histone > core > H2B;DNA > synthesis/chromatin structure > histone > core > H2A;DNA > synthesis/chromatin structure (27):
CHLRE_06g266750v5, CHLRE_17g714050v5, CHLRE_17g713450v5, CHLRE_17g711750v5, CHLRE_17g708600v5, CHLRE_06g264900v5, CHLRE_06g268250v5, CHLRE_12g504550v5, CHLRE_13g570050v5, CHLRE_13g590750v5, CHLRE_01g062172v5, CHLRE_12g504700v5, CHLRE_06g265400v5, CHLRE_17g710450v5, CHLRE_06g264800v5, CHLRE_06g276550v5, CHLRE_06g273850v5, CHLRE_17g714550v5, CHLRE_06g268100v5, CHLRE_17g709150v5, CHLRE_06g274250v5, CHLRE_12g505600v5, CHLRE_06g275800v5, CHLRE_06g276900v5, CHLRE_12g506200v5,
CHLRE_06g274750v5, CHLRE_13g591200v5

Parent bin: DNA > synthesis/chromatin structure > histone > core > H2B;DNA > synthesis/chromatin structure > histone > core
Child terms with annotated genes: DNA > synthesis/chromatin structure > histone > core > H2B;DNA > synthesis/chromatin structure > histone > core > H2A;DNA > synthesis/chromatin structure (27)
